Triacylglycerol biosynthesis in Roseateles puraquae

Class: Glycerolipid metabolism. Proteins placed by automatic annotation (unreviewed entries).

Member: diacylglycerol O-acyltransferase (EC 2.3.1.20). Genes: CDO81_26260 (A0A254MY14), CDO81_18440 (A0A254N3X1), CDO81_15595 (A0A254N862)
  an acyl-CoA + a 1,2-diacyl-sn-glycerol = a triacyl-sn-glycerol + CoA [RHEA:10868]
